Pathway: Endocytosis - Hyaena hyaena (striped hyena)
KEGG pathway hhv04144
Organism: Hyaena hyaena (striped hyena) (Eukaryotes > Animals > Mammals > Carnivora)
The steps and any description are KEGG's general ones. This genome's genes are matched to them by orthology.
Class: Cellular Processes > Transport and catabolism

Endocytosis is a mechanism for cells to remove ligands, nutrients, and plasma membrane (PM) proteins, and lipids from the cell surface, bringing them into the cell interior. Transmembrane proteins entering through clathrin-dependent endocytosis (CDE) have sequences in their cytoplasmic domains that bind to the APs (adaptor-related protein complexes) and enable their rapid removal from the PM. In addition to APs and clathrin, there are numerous accessory proteins including dynamin. Depending on the various proteins that enter the endosome membrane, these cargoes are sorted to distinct destinations. Some cargoes, such as nutrient receptors, are recycled back to the PM. Ubiquitylated membrane proteins, such as activated growth-factor receptors, are sorted into intraluminal vesicles and eventually end up in the lysosome lumen via multivesicular endosomes (MVEs). There are distinct mechanisms of clathrin-independent endocytosis (CIE) depending upon the cargo and the cell type.

## Interactions and regulation (reference wiring, genes placed by orthology)
Key: -> activation, -| inhibition, => induced expression, =| repressed expression, --- binding, -+- dissociation, ..> indirect effect, -/- lost interaction, ... state change.
TGFBR1/TGFBR2 phosphorylates SMAD2/SMAD3
the complex of SH3KBP1 + SH3GL3 group (SH3GL3, SH3GL2, SH3GL1, SH3GLB1, SH3GLB2) + CBL/CBLB/CBLC --- EGFR group (EGFR, PDGFRA, FGFR2, FGFR3, FGFR4, IGF1R)
the complex of EPN2/EPN3/EPN1 + EPS15L1/120225674 [EPS15]/120235728 [EPS15] --- EGFR group
the complex of CLTA group (CLTA, CLTB, CLTCL1, CLTC) + AP2A2 group (AP2A2, AP2A1, AP2B1, AP2M1, AP2S1, 120219720 [AP2B1]) --- EHD2
CBL group (CBL, CBLB, CBLC, NEDD4, NEDD4L, MDM2, TRAF6, RNF41, ITCH, SMURF1, SMURF2, WWP1, 120234269 [MDM2]) ubiquitinates EGFR group
the complex of LDLRAP1 + DAB2 --- LDLR
The complex of GRK1 group (GRK1, GRK7, GRK3, GRK2, GRK4, GRK5, GRK6) + ARRB2/ARRB1 phosphorylates CXCR2 group (CXCR2, CXCR4, 120229184 [CCR5], 120232399 [CXCR1])
RHOA/120249159 [RHOA] --- IL2RA/IL2RB/IL2RG
SRC phosphorylates CAV1/CAV2/CAV3
EHD3 --- RBSN
RBSN --- RAB4A; EHD1
RAB4A --- RUFY2/RUFY1
EHD1 --- RAB11FIP2/RAB11FIP1/RAB11FIP5
RAB11FIP2/RAB11FIP1/RAB11FIP5 --- RAB11A/RAB11B
VPS45 --- RBSN
CHMP5 --- VPS4A/VPS4B
VPS4A/VPS4B --- VTA1
CHMP7 --- CHMP4B/CHMP4A/CHMP4C
CHMP4B/CHMP4A/CHMP4C --- PDCD6IP
CHMP1B/CHMP1A --- the complex of VPS4A/VPS4B + VTA1; CHMP2A/CHMP2B
HGS --- STAM2/STAM
MVB12B/MVB12A --- PDCD6IP

## Genes
SH3GL3 (120219612): endophilin-A3 isoform X1 [K11247]
NEDD4 (120219708): E3 ubiquitin-protein ligase NEDD4 isoform X1 [K10591; EC 2.3.2.26]
120219720: AP-2 complex subunit beta-1 [K11825]
RNF41 (120219908): E3 ubiquitin-protein ligase NRDP1 [K11981; EC 2.3.2.27]
RAB5B (120219965): ras-related protein Rab-5B [K07888]
120219980: vacuolar protein sorting-associated protein 29 [K18467]
CHMP1B (120220195): charged multivesicular body protein 1b [K12197]
ARF6 (120220270): ADP-ribosylation factor 6 [K07941]
HSPA8 (120220580): heat shock cognate 71 kDa protein [K03283]
SMAD3 (120221278): mothers against decapentaplegic homolog 3 [K23605]
RAB11A (120221333): ras-related protein Rab-11A [K07904]
SNX1 (120221357): sorting nexin-1 isoform X1 [K17917]
RAB31 (120221594): ras-related protein Rab-31 isoform X1 [K07891]
SPG21 (120221764): maspardin isoform X1 [K19367]
STAM2 (120221823): signal transducing adapter molecule 2 isoform X1 [K04705]
120221878: DLA class I histocompatibility antigen, A9/A9 alpha chain-like [K06751]
120221892: heat shock 70 kDa protein 1-like [K03283]
120221893: heat shock 70 kDa protein 1 [K03283]
120221918: BOLA class I histocompatibility antigen, alpha chain BL3-7-like isoform X1 [K06751]
120221952: heat shock cognate 71 kDa protein-like [K03283]
RAB5A (120222031): ras-related protein Rab-5A [K07887]
ARF1 (120222426): ADP-ribosylation factor 1 [K07937]
PDGFRA (120222584): platelet-derived growth factor receptor alpha [K04363; EC 2.7.10.1]
120222660: class I histocompatibility antigen, Gogo-B*0101 alpha chain-like [K06751]
IQSEC2 (120222961): IQ motif and SEC7 domain-containing protein 2 [K12495]
ARF3 (120223001): ADP-ribosylation factor 3 [K07938]
VPS4A (120223319): vacuolar protein sorting-associated protein 4A isoform X1 [K12196]
IGF2R (120223340): cation-independent mannose-6-phosphate receptor [K06564]
HRAS (120223392): GTPase HRas isoform X1 [K02833]
AP2A2 (120223407): AP-2 complex subunit alpha-2 isoform X1 [K11824]
GRK1 (120223471): rhodopsin kinase GRK1 [K00909; EC 2.7.11.14]
VTA1 (120223562): vacuolar protein sorting-associated protein VTA1 homolog isoform X1 [K12199]
IST1 (120223645): IST1 homolog isoform X1 [K19476]
CAV1 (120223824): caveolin-1 isoform X1 [K06278]
CAV2 (120223825): caveolin-2 [K12958]
CAPZA2 (120223827): F-actin-capping protein subunit alpha-2 [K10364]
120223949: dynamin-3 [K01528; EC 3.6.5.5]
AP2B1 (120224387): AP-2 complex subunit beta isoform X1 [K11825]
PARD6A (120224644): partitioning defective 6 homolog alpha isoform X1 [K06093]
TGFBR2 (120224680): TGF-beta receptor type-2 [K04388; EC 2.7.11.30]
120224774: Arf-GAP with Rho-GAP domain, ANK repeat and PH domain-containing protein 2 [K18440]
120224969: vacuolar protein sorting-associated protein IST1 [K19476]
CHMP4C (120225014): charged multivesicular body protein 4c [K24782]
WWP1 (120225202): NEDD4-like E3 ubiquitin-protein ligase WWP1 isoform X1 [K05633; EC 2.3.2.26]
CHMP2B (120225449): charged multivesicular body protein 2b isoform X1 [K12192]
AMPH (120225670): amphiphysin [K12562]
120225674: epidermal growth factor receptor substrate 15 [K12472]
EHD3 (120226038): EH domain-containing protein 3 [K12476]
120226363: H-2 class I histocompatibility antigen, Q10 alpha chain-like [K06751]
ARRB2 (120226697): beta-arrestin-2 [K04439]
PLD2 (120226705): phospholipase D2 isoform X1 [K01115; EC 3.1.4.4]
CHMP2A (120227095): charged multivesicular body protein 2a [K12191]
GRK3 (120227230): beta-adrenergic receptor kinase 2 [K00910; EC 2.7.11.15]
120227766: heat shock 70 kDa protein 1 [K03283]
CYTH3 (120227964): cytohesin-3 isoform X1 [K18441]
SMURF1 (120227976): E3 ubiquitin-protein ligase SMURF1 isoform X1 [K04678; EC 2.3.2.26]
ARPC1A (120227999): actin-related protein 2/3 complex subunit 1A [K05757]
ARPC1B (120228025): actin-related protein 2/3 complex subunit 1B [K05757]
HGS (120228160): hepatocyte growth factor-regulated tyrosine kinase substrate isoform X1 [K12182]
CHMP1A (120228166): charged multivesicular body protein 1a [K12197]
CYTH1 (120228279): cytohesin-1 isoform X1 [K18441]
CHMP6 (120228287): charged multivesicular body protein 6 [K12195]
ARFGAP2 (120228416): ADP-ribosylation factor GTPase-activating protein 2 isoform X1 [K12493]
ARAP2 (120228567): arf-GAP with Rho-GAP domain, ANK repeat and PH domain-containing protein 2 [K18440]
SRC (120228611): proto-oncogene tyrosine-protein kinase Src [K05704; EC 2.7.10.2]
EPN2 (120228741): epsin-2 isoform X1 [K12471]
EPN3 (120229022): epsin-3 isoform X1 [K12471]
WIPF2 (120229059): WAS/WASL-interacting protein family member 2 [K19475]
SNF8 (120229102): vacuolar-sorting protein SNF8 [K12188]
120229184: C-C chemokine receptor type 5-like [K04180]
RHOA (120229394): transforming protein RhoA [K04513]
AGAP1 (120229524): arf-GAP with GTPase, ANK repeat and PH domain-containing protein 1 isoform X1 [K12491]
ARRB1 (120229571): beta-arrestin-1 isoform X1 [K04439]
SMAD2 (120229672): mothers against decapentaplegic homolog 2 isoform X1 [K04500]
CAPZB (120229791): F-actin-capping protein subunit beta isoform X1 [K10365]
CBL (120229982): E3 ubiquitin-protein ligase CBL isoform X1 [K04707; EC 2.3.2.27]
DNM1 (120230108): dynamin-1 isoform X1 [K01528; EC 3.6.5.5]
120230128: WAS/WASL-interacting protein [K19475]
SH3GLB2 (120230149): endophilin-B2 isoform X1 [K21269]
MVB12B (120230155): multivesicular body subunit 12B isoform X1 [K12186]
PIP5KL1 (120230176): phosphatidylinositol 4-phosphate 5-kinase-like protein 1 isoform X1 [K13712; EC 2.7.1.68]
WIPF3 (120230333): WAS/WASL-interacting protein family member 3 [K19475]
ACTR3 (120230365): actin-related protein 3 [K18584]
CXCR4 (120230386): C-X-C chemokine receptor type 4 [K04189]
ARFGEF2 (120230408): brefeldin A-inhibited guanine nucleotide-exchange protein 2 isoform X1 [K18442]
PARD6B (120230457): partitioning defective 6 homolog beta [K06093]
ZFYVE27 (120230579): protrudin isoform X1 [K19368]
ACAP2 (120230678): arf-GAP with coiled-coil, ANK repeat and PH domain-containing protein 2 isoform X1 [K12489]
NEDD4L (120230765): E3 ubiquitin-protein ligase NEDD4-like isoform X1 [K13305; EC 2.3.2.26]
AGAP3 (120230911): arf-GAP with GTPase, ANK repeat and PH domain-containing protein 3 isoform X1 [K12491]
ACTR3B (120230918): actin-related protein 3B isoform X1 [K18584]
ASAP2 (120231132): arf-GAP with SH3 domain, ANK repeat and PH domain-containing protein 2 isoform X1 [K12488]
CDC42 (120231260): cell division control protein 42 homolog isoform X1 [K04393]
ARPC4 (120231303): actin-related protein 2/3 complex subunit 4 isoform X1 [K05755]
RBSN (120231305): rabenosyn-5 isoform X1 [K12481]
CAV3 (120231339): caveolin-3 [K12959]
ACAP1 (120231394): arf-GAP with coiled-coil, ANK repeat and PH domain-containing protein 1 isoform X1 [K12489]
PSD4 (120231560): PH and SEC7 domain-containing protein 4 isoform X1 [K12494]
WASHC5 (120231754): WASH complex subunit 5 isoform X1 [K18464]
GRK4 (120231805): G protein-coupled receptor kinase 4 isoform X1 [K08291; EC 2.7.11.16]
FGFR3 (120231844): fibroblast growth factor receptor 3 isoform X1 [K05094; EC 2.7.10.1]
LDLRAP1 (120231848): low density lipoprotein receptor adapter protein 1 isoform X1 [K12474]
EHD4 (120232270): EH domain-containing protein 4 [K12477]
RAB35 (120232301): ras-related protein Rab-35 [K07876]
120232399: C-X-C chemokine receptor type 2-like [K04175]
ASAP3 (120232401): LOW QUALITY PROTEIN: arf-GAP with SH3 domain, ANK repeat and PH domain-containing protein 3 [K12488]
ARPC2 (120232413): actin-related protein 2/3 complex subunit 2 [K05758]
CXCR2 (120232444): C-X-C chemokine receptor type 2 isoform X1 [K05050]
RUFY2 (120232478): RUN and FYVE domain-containing protein 2 isoform X1 [K12482]
VPS26A (120232498): vacuolar protein sorting-associated protein 26A isoform X1 [K18466]
TRAF6 (120232555): TNF receptor-associated factor 6 [K03175; EC 2.3.2.27]
DNAJC6 (120232594): putative tyrosine-protein phosphatase auxilin [K09526]
WASHC2A (120232785): WASH complex subunit 2A isoform X1 [K18462]
CLTA (120233503): clathrin light chain A isoform X1 [K04644]
TGFBR1 (120233513): TGF-beta receptor type-1 isoform X1 [K04674; EC 2.7.11.30]
120233626: cell division control protein 42 homolog [K04393]
IGF1R (120233674): insulin-like growth factor 1 receptor isoform X1 [K05087; EC 2.7.10.1]
GRK2 (120233906): beta-adrenergic receptor kinase 1 isoform X1 [K00910; EC 2.7.11.15]
PSD3 (120234007): PH and SEC7 domain-containing protein 3 isoform X1 [K12494]
ARFGAP3 (120234156): ADP-ribosylation factor GTPase-activating protein 3 [K12493]
SMURF2 (120234211): E3 ubiquitin-protein ligase SMURF2 [K04678; EC 2.3.2.26]
120234269: LOW QUALITY PROTEIN: E3 ubiquitin-protein ligase Mdm2-like [K06643; EC 2.3.2.27]
VPS36 (120234292): vacuolar protein-sorting-associated protein 36 [K12190]
ARAP3 (120234355): arf-GAP with Rho-GAP domain, ANK repeat and PH domain-containing protein 3 isoform X1 [K12490]
IQSEC3 (120234447): IQ motif and SEC7 domain-containing protein 3 [K12495]
WASHC1 (120234492): WASH complex subunit 1 [K18461]
PLD1 (120234597): phospholipase D1 isoform X1 [K01115; EC 3.1.4.4]
PRKCI (120234619): protein kinase C iota type isoform X1 [K06069; EC 2.7.11.13]
EEA1 (120234655): early endosome antigen 1 [K12478]
TSG101 (120234803): tumor susceptibility gene 101 protein [K12183]
RAB22A (120234864): ras-related protein Rab-22A [K07891]
ARFGAP1 (120234964): ADP-ribosylation factor GTPase-activating protein 1 isoform X1 [K12492]
USP8 (120235004): ubiquitin carboxyl-terminal hydrolase 8 isoform X1 [K11839; EC 3.4.19.12]
GRK5 (120235181): G protein-coupled receptor kinase 5 isoform X1 [K08291; EC 2.7.11.16]
RAB11FIP2 (120235184): rab11 family-interacting protein 2 [K12484]
SNX3 (120235210): sorting nexin-3 [K17918]
PML (120235727): protein PML isoform X1 [K10054; EC 2.3.2.-]
120235728: epidermal growth factor receptor substrate 15 [K12472]
RAB10 (120235828): ras-related protein Rab-10 [K07903]
ZFYVE9 (120235957): zinc finger FYVE domain-containing protein 9 isoform X1 [K04679]
ARPC5L (120236302): actin-related protein 2/3 complex subunit 5-like protein [K05754]
WIPF1 (120236423): WAS/WASL-interacting protein family member 1 [K19475]
120236664: folate receptor alpha-like [K13649]
WASL (120236728): neural Wiskott-Aldrich syndrome protein [K23612]
GRK6 (120236759): G protein-coupled receptor kinase 6 [K08291; EC 2.7.11.16]
FGFR4 (120236775): fibroblast growth factor receptor 4 isoform X1 [K05095; EC 2.7.10.1]
CLTB (120236787): clathrin light chain B isoform X1 [K04645]
STAMBP (120237024): STAM-binding protein [K11866; EC 3.4.19.12]
IL2RA (120237209): interleukin-2 receptor subunit alpha [K05068]
SH3GL2 (120237548): endophilin-A1 [K11247]
RAB4A (120237825): ras-related protein Rab-4A isoform X1 [K07879]
VPS35 (120238075): vacuolar protein sorting-associated protein 35 [K18468]
AP2M1 (120238096): AP-2 complex subunit mu isoform X1 [K11826]
ARF4 (120238620): ADP-ribosylation factor 4 [K07939]
RAB11FIP1 (120238657): rab11 family-interacting protein 1 isoform X1 [K12484]
CLTCL1 (120238835): clathrin heavy chain 2 [K04646]
EGFR (120238884): epidermal growth factor receptor isoform X1 [K04361; EC 2.7.10.1]
ACTR2 (120239055): actin-related protein 2 [K17260]
120239060: WAS/WASL-interacting protein [K19475]
CBLB (120239104): E3 ubiquitin-protein ligase CBL-B isoform X1 [K22517; EC 2.3.2.27]
EPS15L1 (120239184): epidermal growth factor receptor substrate 15-like 1 isoform X1 [K12472]
RAB8A (120239195): ras-related protein Rab-8A [K07901]
MVB12A (120239202): multivesicular body subunit 12A isoform X1 [K12186]
ARF5 (120239267): ADP-ribosylation factor 5 [K07940]
VPS37D (120239317): vacuolar protein sorting-associated protein 37D [K12185]
GIT2 (120239416): ARF GTPase-activating protein GIT2 isoform X1 [K12487]
CHMP7 (120239486): charged multivesicular body protein 7 [K15053]
GBF1 (120239580): Golgi-specific brefeldin A-resistance guanine nucleotide exchange factor 1 isoform X1 [K18443]
PSD (120239621): PH and SEC7 domain-containing protein 1 [K12494]
EPN1 (120239715): epsin-1 isoform X1 [K12471]
DAB2 (120239781): disabled homolog 2 isoform X1 [K12475]
KIF5C (120240008): kinesin heavy chain [K10396; EC 5.6.1.3]
120240081: heat shock cognate 71 kDa protein-like [K03283]
EHD1 (120240132): EH domain-containing protein 1 [K12483]
SNX32 (120240191): sorting nexin-32 isoform X1 [K17920]
MDM2 (120240795): E3 ubiquitin-protein ligase Mdm2 isoform X1 [K06643; EC 2.3.2.27]
ASAP1 (120240871): arf-GAP with SH3 domain, ANK repeat and PH domain-containing protein 1 [K12488]
SMAP1 (120240930): stromal membrane-associated protein 1 isoform X1 [K12486]
PARD6G (120240945): partitioning defective 6 homolog gamma [K06093]
STAM (120240977): signal transducing adapter molecule 1 [K04705]
HSPA6 (120241045): heat shock 70 kDa protein 6 [K03283]
CYTH4 (120241192): cytohesin-4 [K18441]
IL2RB (120241202): interleukin-2 receptor subunit beta isoform X1 [K05069]
VPS45 (120241271): vacuolar protein sorting-associated protein 45 [K12479]
PIP5K1A (120241303): phosphatidylinositol 4-phosphate 5-kinase type-1 alpha [K00889; EC 2.7.1.68]
RAB11FIP3 (120241556): rab11 family-interacting protein 3 [K12485]
ARFGEF1 (120241673): brefeldin A-inhibited guanine nucleotide-exchange protein 1 isoform X1 [K18442]
CHMP5 (120241755): charged multivesicular body protein 5 [K12198]
CLTC (120241917): clathrin heavy chain 1 isoform X1 [K04646]
SH3KBP1 (120241965): SH3 domain-containing kinase-binding protein 1 isoform X1 [K12470]
ZFYVE16 (120242008): zinc finger FYVE domain-containing protein 16 isoform X1 [K04679]
PIP5K1C (120242042): phosphatidylinositol 4-phosphate 5-kinase type-1 gamma isoform X1 [K00889; EC 2.7.1.68]
SH3GL1 (120242075): endophilin-A2 [K11247]
CYTH2 (120242339): cytohesin-2 isoform X1 [K18441]
PRKCZ (120242512): protein kinase C zeta type [K18952; EC 2.7.11.13]
ACAP3 (120242531): arf-GAP with coiled-coil, ANK repeat and PH domain-containing protein 3 isoform X1 [K12489]
GRK7 (120242660): rhodopsin kinase GRK7 [K00909; EC 2.7.11.14]
RAB7A (120242700): ras-related protein Rab-7a [K07897; EC 3.6.5.2]
IQSEC1 (120242712): IQ motif and SEC7 domain-containing protein 1 isoform X1 [K12495]
KIF5B (120242748): kinesin-1 heavy chain [K10396; EC 5.6.1.3]
ITCH (120242777): E3 ubiquitin-protein ligase Itchy homolog isoform X1 [K05632; EC 2.3.2.26]
CHMP4B (120242794): charged multivesicular body protein 4b isoform X1 [K12194]
CAPZA3 (120243008): F-actin-capping protein subunit alpha-3 [K10364]
CBLC (120243253): E3 ubiquitin-protein ligase CBL-C [K22518; EC 2.3.2.27]
PIP5K1B (120243401): phosphatidylinositol 4-phosphate 5-kinase type-1 beta [K00889; EC 2.7.1.68]
EHD2 (120243697): EH domain-containing protein 2 [K12469]
AP2S1 (120243829): AP-2 complex subunit sigma [K11827]
AP2A1 (120243961): AP-2 complex subunit alpha-1 isoform X1 [K11824]
FGFR2 (120244115): fibroblast growth factor receptor 2 isoform X1 [K05093; EC 2.7.10.1]
120244269: ADP-ribosylation factor 2 [K07937]
TFRC (120244375): transferrin receptor protein 1 [K06503]
DNM2 (120244419): dynamin-2 isoform X1 [K23484; EC 3.6.5.5]
LDLR (120244466): low-density lipoprotein receptor [K12473]
RAB11B (120244869): ras-related protein Rab-11B [K07905]
SPART (120245017): spartin isoform X1 [K19366]
VPS4B (120245031): vacuolar protein sorting-associated protein 4B [K12196]
ARAP1 (120245108): arf-GAP with Rho-GAP domain, ANK repeat and PH domain-containing protein 1 isoform X1 [K18439]
120245128: folate receptor alpha-like [K13649]
FOLR2 (120245129): folate receptor beta [K13649]
120245130: folate receptor beta-like [K13649]
VPS29 (120245140): vacuolar protein sorting-associated protein 29 isoform X1 [K18467]
VPS37B (120245267): vacuolar protein sorting-associated protein 37B isoform X1 [K12185]
RAB11FIP4 (120245333): rab11 family-interacting protein 4 isoform X1 [K12485]
WASHC3 (120245440): WASH complex subunit 3 isoform X1 [K18463]
PSD2 (120245608): PH and SEC7 domain-containing protein 2 [K12494]
RUFY1 (120245684): RUN and FYVE domain-containing protein 1 isoform X1 [K12482]
WASHC4 (120245721): WASH complex subunit 4 isoform X1 [K18465]
GIT1 (120245831): ARF GTPase-activating protein GIT1 isoform X1 [K05737]
120245834: actin-related protein 2/3 complex subunit 5 [K05754]
120245840: protein diaphanous homolog 1-like [K05754]
SNX4 (120245876): sorting nexin-4 [K17919]
BIN1 (120245947): myc box-dependent-interacting protein 1 isoform X1 [K12562]
SNX12 (120246051): sorting nexin-12 isoform X1 [K17918]
IL2RG (120246070): cytokine receptor common subunit gamma isoform X1 [K05070]
SNX2 (120246102): sorting nexin-2 isoform X1 [K17917]
VPS37C (120246190): vacuolar protein sorting-associated protein 37C isoform X1 [K12185]
PDCD6IP (120246258): programmed cell death 6-interacting protein isoform X1 [K12200]
VPS26B (120246316): vacuolar protein sorting-associated protein 26B [K18466]
VPS28 (120246513): vacuolar protein sorting-associated protein 28 homolog isoform X1 [K12184]
RABEP1 (120246893): rab GTPase-binding effector protein 1 isoform X1 [K12480]
CHMP4A (120247038): charged multivesicular body protein 4a [K12194]
CAPZA1 (120247132): F-actin-capping protein subunit alpha-1 [K10364]
PARD3 (120247429): partitioning defective 3 homolog isoform X1 [K04237]
SH3GLB1 (120247718): endophilin-B1 isoform X1 [K11248]
SMAP2 (120247872): stromal membrane-associated protein 2 isoform X1 [K12486]
ARPC3 (120247985): actin-related protein 2/3 complex subunit 3 [K05756]
KIF5A (120248003): kinesin heavy chain isoform X1 [K10396; EC 5.6.1.3]
AGAP2 (120248023): arf-GAP with GTPase, ANK repeat and PH domain-containing protein 2 isoform X1 [K17848]
VPS37A (120248095): vacuolar protein sorting-associated protein 37A isoform X1 [K12185]
SNX5 (120248247): sorting nexin-5 isoform X1 [K17920]
VPS25 (120248411): vacuolar protein-sorting-associated protein 25 [K12189]
RAB5C (120248450): ras-related protein Rab-5C [K07889]
RAB11FIP5 (120248517): rab11 family-interacting protein 5 isoform X1 [K12484]
SNX6 (120248591): sorting nexin-6 [K17920]
120249032: heat shock cognate 71 kDa protein-like [K03283]
120249159: transforming protein RhoA-like [K04513]

## Compounds on the reference map, across all species
GDP; GTP; 1-Phosphatidyl-1D-myo-inositol 3-phosphate; 1-Phosphatidyl-D-myo-inositol 4,5-bisphosphate; Phosphatidylinositol-3,4,5-trisphosphate; 1-Phosphatidyl-1D-myo-inositol 3,5-bisphosphate

## Related pathways
Cytokine-cytokine receptor interaction; Phosphatidylinositol signaling system; SNARE interactions in vesicular transport; Lysosome; TGF-beta signaling pathway
